Homologous recombination - Gracilibacillus caseinilyticus
KEGG pathway gcs03440
Organism: Gracilibacillus caseinilyticus (Prokaryotes > Bacteria > Bacilli > Gracilibacillus)
Genes are placed on KEGG's reference pathway by orthology. The organism may not use every step.
Class: Genetic Information Processing > Replication and repair

Genes
pnp (MUN88_17505): polyribonucleotide nucleotidyltransferase [K00962; EC 2.7.7.8]
dnaB (MUN88_05805): replicative DNA helicase [K02314; EC 5.6.2.3]
dnaG (MUN88_15290): DNA primase [K02316; EC 2.7.7.101]
polA (MUN88_13940): DNA polymerase I [K02335; EC 2.7.7.7]
dnaE (MUN88_13865): DNA polymerase III subunit alpha [K02337; EC 2.7.7.7]
dnaN (MUN88_05685): DNA polymerase III subunit beta [K02338; EC 2.7.7.7]
holA (MUN88_15135): DNA polymerase III subunit delta [K02340; EC 2.7.7.7]
holB (MUN88_05490): DNA polymerase III subunit delta' [K02341; EC 2.7.7.7]
dnaX (MUN88_05555): DNA polymerase III subunit gamma/tau [K02343; EC 2.7.7.7]
ssb (MUN88_05770): single-strand DNA-binding protein [K03111]
MUN88_08865: DNA topoisomerase III [K03169; EC 5.6.2.1]
MUN88_13975: DnaD domain protein [K03346]
MUN88_16440: AAA family ATPase [K03546]
ruvB (MUN88_14745): Holliday junction branch migration DNA helicase RuvB [K03551; EC 5.6.2.4]
recA (MUN88_17405): recombination protein RecA [K03553]
recX (MUN88_01425): regulatory protein [K03565]
MUN88_14880: ATP-dependent RecD-like DNA helicase [K03581; EC 3.1.11.5]
recO (MUN88_15270): DNA repair protein RecO (recombination protein O) [K03584]
recF (MUN88_05675): DNA replication and repair protein RecF [K03629]
recN (MUN88_15700): DNA repair protein RecN (Recombination protein N) [K03631]
recQ (MUN88_09070): DNA helicase RecQ [K03654; EC 5.6.2.4]
MUN88_16015: ATP-dependent DNA helicase [K03654; EC 5.6.2.4]
recG (MUN88_17935): ATP-dependent DNA helicase RecG [K03655; EC 5.6.2.4]
pcrA (MUN88_02180): DNA helicase PcrA [K03657; EC 5.6.2.4]
MUN88_02510: ATP-dependent helicase [K03657; EC 5.6.2.4]
MUN88_08400: AAA family ATPase [K03657; EC 5.6.2.4]
MUN88_12225: UvrD-helicase domain-containing protein [K03657; EC 5.6.2.4]
recU (MUN88_16330): recombination protein U [K03700]
MUN88_17560: PolC-type DNA polymerase III [K03763; EC 2.7.7.7]
priA (MUN88_17990): primosomal protein N' [K04066; EC 5.6.2.4]
recR (MUN88_05545): recombination protein RecR [K06187]
recJ (MUN88_14805): single-stranded-DNA-specific exonuclease [K07462; EC 3.1.-.-]
dnaI (MUN88_13980): primosomal protein DnaI [K11144]
addA (MUN88_12380): helicase-exonuclease AddAB subunit AddA [K16898; EC 5.6.2.4, 3.1.-.-]
addB (MUN88_12375): helicase-exonuclease AddAB subunit AddB [K16899; EC 5.6.2.4, 3.1.-.-]
